AGORA2 Bacteroides graminisolvens DSM 19988: Purine synthesis
Organism: Bacteroides graminisolvens DSM 19988
12 reactions and 12 genes.

1. adenylsuccinate lyase, EC 4.3.2.2
   N6-(1,2-Dicarboxyethyl)-AMP <=> AMP + Fumarate  (cytosol)
   Genes: g.207058.CDS.2085 or g.207058.CDS.2085
   Rhea 16856; KEGG R01083; MetaNetX MNXR95493

2. adenylosuccinate lyase, EC 4.3.2.2
   (S)-2-[5-Amino-1-(5-phospho-D-ribosyl)imidazole-4-carboxamido]succinate <=> 5-Amino-1-(5-Phospho-D-ribosyl)imidazole-4-carboxamide + Fumarate  (cytosol)
   Genes: g.207058.CDS.2085 or g.207058.CDS.2085
   MetaNetX MNXR95494

3. Phosphoribosylaminoimidazolecarboxamide Formyltransferase, EC 2.1.2.3
   10-Formyltetrahydrofolate + 5-Amino-1-(5-Phospho-D-ribosyl)imidazole-4-carboxamide <=> 5-Formamido-1-(5-phospho-D-ribosyl)imidazole-4-carboxamide + 5,6,7,8-Tetrahydrofolate  (cytosol)
   Genes: g.207058.CDS.2622 and g.207058.CDS.2622
   Rhea 22195; KEGG R04560; MetaNetX MNXR95639

4. IMP Cyclohydrolase, EC 2.1.2.3, 3.5.4.10
   H2O + IMP <=> 5-Formamido-1-(5-phospho-D-ribosyl)imidazole-4-carboxamide  (cytosol)
   Genes: g.207058.CDS.2622 and g.207058.CDS.2622
   Rhea 18448; KEGG R01127; MetaNetX MNXR100783

5. Glutamine Phosphoribosyldiphosphate Amidotransferase, EC 2.4.2.14
   L-glutamine + H2O + 5-Phospho-alpha-D-ribose 1-diphosphate => L-glutamate + Diphosphate + 5-Phospho-beta-D-ribosylamine  (cytosol)
   Genes: g.207058.CDS.1713 or g.207058.CDS.1195
   Rhea 14908; KEGG R01072; MetaNetX MNXR100287

6. phosphoribosylglycinamide synthetase, EC 6.3.4.13
   ATP + Glycine + 5-Phospho-beta-D-ribosylamine => ADP + N1-(5-Phospho-D-ribosyl)glycinamide + H+ + phosphate  (cytosol)
   Genes: g.207058.CDS.390
   MetaNetX MNXR69784

7. phosphoribosylglycinamide formyltransferase, irreversible, EC 2.1.2.2
   10-Formyltetrahydrofolate + N1-(5-Phospho-D-ribosyl)glycinamide => N2-Formyl-N1-(5-phospho-D-ribosyl)glycinamide + H+ + 5,6,7,8-Tetrahydrofolate  (cytosol)
   Genes: g.207058.CDS.540 or g.207058.CDS.540
   MetaNetX MNXR2551

8. Phosphoribosylformylglycinamidine Synthase, EC 6.3.5.3
   ATP + N2-Formyl-N1-(5-phospho-D-ribosyl)glycinamide + L-glutamine + H2O => ADP + 2-(Formamido)-N1-(5-phospho-D-ribosyl)acetamidine + L-glutamate + H+ + phosphate  (cytosol)
   Genes: g.207058.CDS.2570 and unknown gene and g.207058.CDS.2570
   MetaNetX MNXR103165

9. phosphoribosylaminoimidazole synthase, EC 6.3.3.1
   ATP + 2-(Formamido)-N1-(5-phospho-D-ribosyl)acetamidine => ADP + 5-amino-1-(5-phospho-D-ribosyl)imidazole + 2 H+ + phosphate  (cytosol)
   Genes: g.207058.CDS.541 or g.207058.CDS.541
   MetaNetX MNXR103157

10. Phosphoribosylaminoimidazole carboxylase, EC 4.1.1.21
   5-amino-1-(5-phospho-D-ribosyl)imidazole + ATP + Bicarbonate => 5-amino-1-(5-phospho-D-ribosyl)imidazole-4-carboxylate + ADP + H+ + phosphate  (cytosol)
   Genes: unknown gene and (g.207058.CDS.2431 or g.207058.CDS.1855)
   MetaNetX MNXR79878

11. phosphoribosylaminoimidazolesuccinocarboxamide synthase, EC 6.3.2.6
   5-amino-1-(5-phospho-D-ribosyl)imidazole-4-carboxylate + L-aspartate + ATP => (S)-2-[5-Amino-1-(5-phospho-D-ribosyl)imidazole-4-carboxamido]succinate + ADP + H+ + phosphate  (cytosol)
   Genes: g.207058.CDS.771 or g.207058.CDS.541
   MetaNetX MNXR103158

12. GAR transformylase-T, EC 2.1.2.-
   ATP + Formate + N1-(5-Phospho-D-ribosyl)glycinamide => ADP + N2-Formyl-N1-(5-phospho-D-ribosyl)glycinamide + H+ + phosphate  (cytosol)
   Genes: g.207058.CDS.1419
   MetaNetX MNXR2552

Genes: g.207058.CDS.2085, g.207058.CDS.2622, g.207058.CDS.2431, g.207058.CDS.1855, g.207058.CDS.540, g.207058.CDS.1419, g.207058.CDS.1713, g.207058.CDS.1195, g.207058.CDS.390, g.207058.CDS.541, g.207058.CDS.771, g.207058.CDS.2570